NAD metabolism in Natranaerovirga hydrolytica DSM 24176
Subsystem of AGORA2 Natranaerovirga hydrolytica DSM 24176, a genome-scale metabolic model of Natranaerovirga hydrolytica DSM 24176, version 2.01. It holds 14 reactions and 9 genes.
Reactions are grouped by the subsystem they have in other AGORA2 strains.

1. L-aspartate oxidase (ASPO1), EC 1.4.3.16
   L-aspartate + H2O + O2 => Hydrogen peroxide + Ammonium + Oxaloacetate  (cytoplasm)
   Genes: Natranaerovirga_hydrolytica_DSM_24176__.RAST.CDS.2514
   MetaNetX MNXR81763

2. L-aspartate oxidase (ASPO5), EC 1.4.3.16
   L-aspartate + Fumarate => H+ + Iminoaspartate + Succinate  (cytoplasm)

3. quinolinate synthase (QULNS), EC 4.1.99.-
   Dihydroxyacetone phosphate + Iminoaspartate => 2 H2O + phosphate + quinolinate(2-)  (cytoplasm)
   Genes: Natranaerovirga_hydrolytica_DSM_24176__.RAST.CDS.2515
   MetaNetX MNXR84092

4. Nicotinate-Nucleotide Diphosphorylase (Carboxylating) (NNDPR), EC 2.4.2.19
   2 H+ + 5-Phospho-alpha-D-ribose 1-diphosphate + quinolinate(2-) => CO2 + Nicotinate D-ribonucleotide + Diphosphate  (cytoplasm)
   Genes: Natranaerovirga_hydrolytica_DSM_24176__.RAST.CDS.2513
   Rhea 12736; KEGG R03348; MetaNetX MNXR101980

5. Nicotinate-Nucleotide Adenylyltransferase (NNATr), EC 2.7.7.1, 2.7.7.18
   ATP + H+ + Nicotinate D-ribonucleotide => Deamino-NAD+ + Diphosphate  (cytoplasm)
   Genes: Natranaerovirga_hydrolytica_DSM_24176__.RAST.CDS.444
   Rhea 22863; KEGG R03005; MetaNetX MNXR101978

6. NAD synthase (nh3) (NADS1), EC 6.3.1.5, 6.3.5.1
   ATP + Deamino-NAD+ + Ammonium => AMP + H+ + NAD+ + Diphosphate  (cytoplasm)
   Genes: Natranaerovirga_hydrolytica_DSM_24176__.RAST.CDS.716
   Rhea 21191; KEGG R00189; MetaNetX MNXR101897

7. NAD Synthase (Glutamine-Hydrolysing) (NADS2), EC 6.3.5.1
   ATP + Deamino-NAD+ + L-glutamine + H2O => AMP + L-glutamate + H+ + NAD+ + Diphosphate  (cytoplasm)
   Genes: Natranaerovirga_hydrolytica_DSM_24176__.RAST.CDS.716
   Rhea 24387; KEGG R00257; MetaNetX MNXR97678

8. Nicotinate-nucleotide dimethylbenzimidazole phosphoribosyltransferase (NNDMBRT), EC 2.4.2.21
   5,6-Dimethylbenzimidazole + Nicotinate D-ribonucleotide => N1-(5-Phospho-alpha-D-ribosyl)-5,6-dimethylbenzimidazole + H+ + Nicotinate  (cytoplasm)
   MetaNetX MNXR3837

9. NAPRTase (NAPRT), EC 2.4.2.11
   H+ + Nicotinate + 5-Phospho-alpha-D-ribose 1-diphosphate => Nicotinate D-ribonucleotide + Diphosphate  (cytoplasm)
   Genes: Natranaerovirga_hydrolytica_DSM_24176__.RAST.CDS.1438
   MetaNetX MNXR101910

10. nucleotide phosphatase (NP1_r), EC 2.4.2.1
   H+ + Nicotinate + alpha-D-Ribose 1-phosphate <=> Nicotinate D-ribonucleoside + phosphate  (cytoplasm)
   Genes: Natranaerovirga_hydrolytica_DSM_24176__.RAST.CDS.251 or Natranaerovirga_hydrolytica_DSM_24176__.RAST.CDS.2726
   MetaNetX MNXR3856

11. L-aspartate oxidase (ASPO6), EC 1.4.3.16
   L-aspartate + O2 => Hydrogen peroxide + H+ + Iminoaspartate  (cytoplasm)
   Genes: Natranaerovirga_hydrolytica_DSM_24176__.RAST.CDS.2514
   MetaNetX MNXR81767

12. NAD Kinase (NADK), EC 2.7.1.23
   ATP + NAD+ => ADP + H+ + NADP+  (cytoplasm)
   Genes: Natranaerovirga_hydrolytica_DSM_24176__.RAST.CDS.653
   Rhea 18632; KEGG R00104; MetaNetX MNXR101882

13. NAD kinase (dTTP) (NADK2), EC 2.7.1.23
   dTTP + NAD+ => dTDP + H+ + NADP+  (cytoplasm)
   Genes: Natranaerovirga_hydrolytica_DSM_24176__.RAST.CDS.653
   MetaNetX MNXR94325

14. Purine-Nucleoside Phosphorylase (PNP), EC 2.4.2.-, 2.4.2.1
   phosphate + N-Ribosylnicotinamide <=> H+ + Nicotinamide + alpha-D-Ribose 1-phosphate  (cytoplasm)
   Genes: Natranaerovirga_hydrolytica_DSM_24176__.RAST.CDS.251 or Natranaerovirga_hydrolytica_DSM_24176__.RAST.CDS.2726
   KEGG R02294; MetaNetX MNXR103048